# Lipid metabolism > sphingolipid biosynthesis > serine C-palmitoyltransferase regulator (ORM)

Organism: Lotus japonicus
Source: MapMan bin assignment (PLAZA 5.0)

Genes assigned to this bin (1):
- Lj3g0018618

Identifier: 5.4.2
Parent bin: Lipid metabolism > sphingolipid biosynthesis
